A KEGG organism pathway
Organism: Globicephala melas (long-finned pilot whale) (Eukaryotes > Animals > Mammals > Artiodactyla)
The steps and any description are KEGG's general ones. This genome's genes are matched to them by orthology.

Reactions
  2-trans,6-trans-Farnesal => Farnesoic acid. 2-trans,6-trans-Farnesal + NAD+ + H2O <=> Farnesoic acid + NADH + H+ (R08146, EC 1.2.1.3). Catalysed by aldehyde dehydrogenase (NAD+): ALDH2 (115855343), ALDH3A2 (115855776), ALDH1B1 (115867880).

The pathway described above: Insect hormone biosynthesis - Globicephala melas (long-finned pilot whale)
KEGG pathway gmf00981
Class: Metabolism > Metabolism of terpenoids and polyketides
